Organism: Pseudarthrobacter chlorophenolicus A6. Proteins placed by automatic annotation (unreviewed entries).

Member: UDP-N-acetylmuramate dehydrogenase (EC 1.3.1.98). Genes: murB (Achl_2736, B8HD55)
  UDP-N-acetyl-alpha-D-muramate + NADP(+) = UDP-N-acetyl-3-O-(1-carboxyvinyl)-alpha-D-glucosamine + NADPH + H(+) [RHEA:12248]
Member: glutamate racemase (EC 5.1.1.3). Genes: murI (Achl_2315, B8HAW6)
  L-glutamate = D-glutamate [RHEA:12813]
Member: UDP-N-acetylmuramoyl-L-alanine--D-glutamate ligase (EC 6.3.2.9). Genes: murD (Achl_1569, B8HGW8)
  UDP-N-acetyl-alpha-D-muramoyl-L-alanine + D-glutamate + ATP = UDP-N-acetyl-alpha-D-muramoyl-L-alanyl-D-glutamate + ADP + phosphate + H(+) [RHEA:16429]
Member: UDP-N-acetylglucosamine 1-carboxyvinyltransferase (EC 2.5.1.7). Genes: murA (Achl_2254, B8HAC7)
  phosphoenolpyruvate + UDP-N-acetyl-alpha-D-glucosamine = UDP-N-acetyl-3-O-(1-carboxyvinyl)-alpha-D-glucosamine + phosphate [RHEA:18681]
Member: UDP-N-acetylmuramate--L-alanine ligase (EC 6.3.2.8). Genes: murC (Achl_1572, B8HGX1)
  UDP-N-acetyl-alpha-D-muramate + L-alanine + ATP = UDP-N-acetyl-alpha-D-muramoyl-L-alanine + ADP + phosphate + H(+) [RHEA:23372]
Member: UDP-N-acetylmuramoyl-tripeptide--D-alanyl-D-alanine ligase (EC 6.3.2.10). Genes: murF (Achl_1567, B8HGW6)
  D-alanyl-D-alanine + UDP-N-acetyl-alpha-D-muramoyl-L-alanyl-gamma-D-glutamyl-meso-2,6-diaminopimelate + ATP = UDP-N-acetyl-alpha-D-muramoyl-L-alanyl-gamma-D-glutamyl-meso-2,6-diaminopimeloyl-D-alanyl-D-alanine + ADP + phosphate + H(+) [RHEA:28374]
Member: undecaprenyldiphospho-muramoylpentapeptide beta-N-acetylglucosaminyltransferase (EC 2.4.1.227). Genes: murG (Achl_1571, B8HGX0)
  di-trans,octa-cis-undecaprenyl diphospho-N-acetyl-alpha-D-muramoyl-L-alanyl-D-glutamyl-meso-2,6-diaminopimeloyl-D-alanyl-D-alanine + UDP-N-acetyl-alpha-D-glucosamine = di-trans,octa-cis-undecaprenyl diphospho-[N-acetyl-alpha-D-glucosaminyl-(1->4)]-N-acetyl-alpha-D-muramoyl-L-alanyl-D-glutamyl-meso-2,6-diaminopimeloyl-D-alanyl-D-alanine + UDP + H(+) [RHEA:31227]
Member: lipid II isoglutaminyl synthase (glutamine-hydrolyzing) (EC 6.3.5.13); glutaminase (EC 3.5.1.2). Genes: gatD (Achl_2037, B8H9E2)
  beta-D-GlcNAc-(1->4)-Mur2Ac(oyl-L-Ala-gamma-D-Glu-L-Lys-D-Ala-D-Ala)-di-trans,octa-cis-undecaprenyl diphosphate + L-glutamine + ATP + H2O = beta-D-GlcNAc-(1->4)-Mur2Ac(oyl-L-Ala-D-isoglutaminyl-L-Lys-D-Ala-D-Ala)-di-trans,octa-cis-undecaprenyl diphosphate + L-glutamate + ADP + phosphate + H(+) [RHEA:57928]
  L-glutamine + H2O = L-glutamate + NH4(+) [RHEA:15889]
Member: lipid II isoglutaminyl synthase (glutamine-hydrolyzing) (EC 6.3.5.13). Genes: murT (Achl_2036, B8H9E1)
  beta-D-GlcNAc-(1->4)-Mur2Ac(oyl-L-Ala-gamma-D-Glu-L-Lys-D-Ala-D-Ala)-di-trans,octa-cis-undecaprenyl diphosphate + L-glutamine + ATP + H2O = beta-D-GlcNAc-(1->4)-Mur2Ac(oyl-L-Ala-D-isoglutaminyl-L-Lys-D-Ala-D-Ala)-di-trans,octa-cis-undecaprenyl diphosphate + L-glutamate + ADP + phosphate + H(+) [RHEA:57928]
  beta-D-GlcNAc-(1->4)-Mur2Ac(oyl-L-Ala-gamma-D-Glu-L-Lys-D-Ala-D-Ala)-di-trans,octa-cis-undecaprenyl diphosphate + ATP = beta-D-GlcNAc-(1->4)-Mur2Ac(oyl-L-Ala-gamma-D-O-P-Glu-L-Lys-D-Ala-D-Ala)-di-trans,octa-cis-undecaprenyl diphosphate + ADP [RHEA:59488]
  beta-D-GlcNAc-(1->4)-Mur2Ac(oyl-L-Ala-gamma-D-O-P-Glu-L-Lys-D-Ala-D-Ala)-di-trans,octa-cis-undecaprenyl diphosphate + NH4(+) = beta-D-GlcNAc-(1->4)-Mur2Ac(oyl-L-Ala-D-isoglutaminyl-L-Lys-D-Ala-D-Ala)-di-trans,octa-cis-undecaprenyl diphosphate + phosphate + H(+) [RHEA:57932]
Other members. Genes: Achl_1270 (B8HEZ5), murE (Achl_1566, B8HGW5)

Pathway: peptidoglycan biosynthesis (cell wall biogenesis) in Pseudarthrobacter chlorophenolicus A6.
